Tetrahydrofolate biosynthesis in Zeaxanthinibacter enoshimensis

Class: Cofactor biosynthesis. Proteins placed by automatic annotation (unreviewed entries).

Sub-pathway: 2-amino-4-hydroxy-6-hydroxymethyl-7,8-dihydropteridine diphosphate from 7,8-dihydroneopterin triphosphate
Step 3 of 4: dihydroneopterin aldolase (EC 4.1.2.25). Genes: CLV82_0653 (A0A4R6TNY8)
  7,8-dihydroneopterin = 6-hydroxymethyl-7,8-dihydropterin + glycolaldehyde [RHEA:10540]

Sub-pathway: 7,8-dihydrofolate from 2-amino-4-hydroxy-6-hydroxymethyl-7,8-dihydropteridine diphosphate and 4-aminobenzoate
Step 1 of 2: dihydropteroate synthase (EC 2.5.1.15). Genes: CLV82_2583 (A0A4R6TIN8)
  (7,8-dihydropterin-6-yl)methyl diphosphate + 4-aminobenzoate = 7,8-dihydropteroate + diphosphate [RHEA:19949]

Sub-pathway: 5,6,7,8-tetrahydrofolate from 7,8-dihydrofolate
Step 1 of 1: dihydrofolate reductase (EC 1.5.1.3). Genes: CLV82_1299 (A0A4R6TJP1)
  (6S)-5,6,7,8-tetrahydrofolate + NADP(+) = 7,8-dihydrofolate + NADPH + H(+) [RHEA:15009]

Not placed at a step:
Other members. Genes: CLV82_1277 (A0A4R6TQ25)
